One subsystem of EMBL GEMs Legionella israelensis Bercovier 4, a genome-scale metabolic model of Legionella israelensis Bercovier 4: 6 reactions and 1 gene.
The model file names no subsystems; reactions are grouped by the subsystem or pathway that their identifiers have in BiGG, VMH, KEGG or MetaCyc, so a group may be only a fragment of its pathway.

1. Dehydroshikimate dehydratase, EC 4.2.1.118
   3-Dehydroshikimate -> H2O + 3,4-Dihydroxybenzoate  (cytosol)

2. Protocatechuate 3 4 dioxygenase, EC 1.13.11.3
   O2 + 3,4-Dihydroxybenzoate -> 2 H+ + Cis,cis-Butadiene-1,2,4-tricarboxylate  (cytosol)

3. MUCCY kt, EC 5.5.1.2
   H+ + Cis,cis-Butadiene-1,2,4-tricarboxylate -> 4-Carboxymuconolactone  (cytosol)

4. 4CMLCL kt, EC 4.1.1.44
   H+ + 4-Carboxymuconolactone -> CO2 + 5-Oxo-4,5-dihydrofuran-2-acetate  (cytosol)

5. 3-oxoadipate enol-lactone hydrolase, EC 3.1.1.24
   H2O + 5-Oxo-4,5-dihydrofuran-2-acetate -> H+ + 3-Oxoadipate  (cytosol)
   Genes: WP_058500596.1

6. 3-oxoadipate CoA-transferase, EC 2.8.3.6
   Succinyl-CoA + 3-Oxoadipate -> 3-Oxoadipyl-CoA + Succinate  (cytosol)

Subsystem: Aromatic Compounds Degradation, B Ketoadipate pathway